A KEGG organism pathway
Organism: Treponema pallidum subsp. pallidum Nichols (Prokaryotes > Bacteria > Spirochaetota > Treponema)
Genes are placed on KEGG's reference pathway by orthology. The organism may not use every step.
Only part of this genome's gene assignments is listed here.

Reactions:
- L-Glutamate <=> Ammonia + 2-Oxoglutarate. L-Glutamate + NADP+ + H2O <=> 2-Oxoglutarate + Ammonia + NADPH + H+ (R00248, EC 1.4.1.13). Catalysed by glutamate synthase (NADPH) small chain: gltD (TPANIC_0735).
- L-Glutamine + 2-Oxoglutarate => L-Glutamate. 2 L-Glutamate + NADP+ <=> L-Glutamine + 2-Oxoglutarate + NADPH + H+ (R00114, EC 1.4.1.13). Catalysed by glutamate synthase (NADPH) small chain: gltD.
- L-Glutamine => D-Glucosamine 6-phosphate. L-Glutamine + D-Fructose 6-phosphate <=> L-Glutamate + D-Glucosamine 6-phosphate (R00768, EC 2.6.1.16). Catalysed by glutamine---fructose-6-phosphate transaminase (isomerizing): glmS (TPANIC_0861).
- L-Aspartate <=> Oxaloacetate. L-Aspartate + 2-Oxoglutarate <=> Oxaloacetate + L-Glutamate (R00355, EC 2.6.1.1). Catalysed by aspartate aminotransferase: TPANIC_0223.
- L-Aspartate => L-Asparagine. ATP + L-Aspartate + Ammonia <=> AMP + Diphosphate + L-Asparagine (R00483, EC 6.3.1.1). Catalysed by aspartate--ammonia ligase: asnA (TPANIC_0556).

The pathway described above: Alanine, aspartate and glutamate metabolism - Treponema pallidum subsp. pallidum Nichols
KEGG pathway tpw00250
Class: Metabolism > Amino acid metabolism
